Organism: Oceanicoccus sagamiensis. Proteins placed by automatic annotation (unreviewed entries).

Member: S-methyl-5'-thioinosine phosphorylase (EC 2.4.2.44). Genes: BST96_16555 (A0A1X9NNV2)
  S-methyl-5'-thioinosine + phosphate = 5-(methylsulfanyl)-alpha-D-ribose 1-phosphate + hypoxanthine [RHEA:30643]

Pathway: purine nucleoside salvage (purine metabolism) in Oceanicoccus sagamiensis.
